# AA21G00301 targets

Organism: Aethionema arabicum
Source: PlantRegMap
Method: promoter scan with the factor's binding motif, no further support

Genes with the motif in their promoter (394):
AA102G00023, AA102G00063, AA102G00082, AA102G00188, AA102G00211, AA102G00221, AA102G00228, AA102G00304, AA103G00011, AA1056G00001, AA109G00022, AA10G00012, AA10G00101, AA10G00267, AA10G00348, AA10G00349, AA10G00364, AA10G00390, AA10G00393, AA10G00396, AA10G00397, AA10G00464, AA10G00465, AA10G00473, AA1107G00002,
AA113G00015, AA116G00016, AA119G00015, AA11G00030, AA11G00074, AA11G00106, AA11G00109, AA120G00003, AA122G00003, AA122G00010, AA123G00021, AA123G00058, AA123G00084, AA124G00011, AA124G00013, AA125G00007, AA125G00013, AA127G00015, AA127G00016, AA129G00005, AA12G00008, AA12G00107, AA131G00036, AA131G00060, AA135G00013,
AA136G00004, AA136G00009, AA13G00055, AA14G00006, AA14G00094, AA15G00034, AA15G00070, AA15G00131, AA15G00161, AA15G00180, AA168G00022, AA16G00072, AA172G00003, AA17G00045, AA17G00085, AA17G00144, AA181G00002, AA185G00004, AA186G00003, AA18G00096, AA18G00138, AA196G00004, AA1976G00001, AA19G00046, AA19G00140,
AA19G00153, AA19G00213, AA19G00322, AA19G00461, AA1G00025, AA1G00037, AA1G00051, AA1G00183, AA2019G00001, AA20G00019, AA20G00077, AA20G00078, AA215G00008, AA215G00009, AA215G00010, AA217G00005, AA21G00057, AA21G00098, AA21G00111, AA21G00112, AA21G00242, AA21G00263, AA21G00288, AA21G00346, AA21G00388,
AA21G00390, AA21G00423, AA21G00451, AA21G00462, AA21G00498, AA21G00499, AA21G00566, AA224G00004, AA23G00005, AA23G00006, AA23G00088, AA24G00011, AA254G00008, AA25G00034, AA25G00058, AA25G00062, AA25G00091, AA25G00093, AA25G00096, AA25G00119, AA26G00044, AA26G00055, AA26G00089, AA26G00145, AA26G00162,
AA26G00171, AA26G00180, AA26G00391, AA26G00424, AA26G00499, AA26G00539, AA26G00583, AA26G00642, AA26G00671, AA27G00022, AA29G00075, AA29G00155, AA29G00212, AA29G00264, AA29G00285, AA2G00070, AA2G00093, AA2G00148, AA2G00161, AA30G00088, AA30G00101, AA30G00139, AA30G00278, AA30G00306, AA30G00358,
AA30G00378, AA318G00002, AA31G00048, AA31G00110, AA31G00142, AA31G00163, AA31G00195, AA31G00315, AA31G00448, AA31G00533, AA31G00596, AA31G00610, AA31G00830, AA31G00867, AA31G00869, AA32G00081, AA32G00107, AA32G00121, AA32G00159, AA32G00160, AA32G00161, AA32G00162, AA32G00173, AA32G00197, AA32G00201,
AA32G00221, AA32G00251, AA32G00265, AA32G00352, AA32G00393, AA32G00626, AA32G00654, AA32G00791, AA32G00870, AA32G01007, AA32G01045, AA32G01074, AA32G01093, AA32G01131, AA32G01168, AA32G01190, AA32G01239, AA33G00073, AA33G00079, AA33G00125, AA33G00139, AA33G00258, AA33G00348, AA362G00008, AA366G00001,
AA368G00003, AA36G00019, AA37G00121, AA37G00151, AA386G00002, AA38G00002, AA39G00214, AA39G00215, AA39G00217, AA39G00275, AA39G00289, AA39G00331, AA39G00372, AA39G00373, AA39G00386, AA39G00422, AA39G00476, AA39G00491, AA39G00563, AA39G00690, AA39G00693, AA39G00707, AA39G00766, AA39G00773, AA3G00014,
AA3G00015, AA3G00032, AA3G00097, AA3G00118, AA3G00129, AA3G00282, AA40G00001, AA40G00116, AA40G00207, AA40G00266, AA40G00331, AA40G00531, AA40G00632, AA40G00652, AA40G00670, AA41G00032, AA42G00019, AA42G00047, AA43G00035, AA44G00024, AA44G00030, AA44G00156, AA44G00175, AA44G00281, AA44G00302,
AA44G00310, AA44G00312, AA44G00406, AA44G00513, AA44G00547, AA44G00604, AA44G00612, AA44G00650, AA452G00006, AA45G00038, AA46G00074, AA46G00096, AA46G00130, AA46G00206, AA46G00213, AA47G00039, AA48G00008, AA49G00040, AA4G00098, AA4G00196, AA4G00210, AA50G00032, AA531G00001, AA53G00007, AA53G00012,
AA53G00017, AA53G00054, AA53G00318, AA53G00345, AA53G00417, AA53G00422, AA53G00514, AA53G00515, AA53G00576, AA53G00753, AA53G00912, AA53G00926, AA53G00927, AA53G01019, AA53G01048, AA53G01081, AA53G01241, AA53G01285, AA53G01294, AA53G01312, AA53G01415, AA53G01433, AA54G00110, AA54G00240, AA54G00272,
AA55G00019, AA55G00037, AA55G00044, AA55G00053, AA57G00006, AA57G00066, AA57G00183, AA57G00300, AA57G00319, AA57G00456, AA5G00001, AA5G00040, AA5G00045, AA5G00059, AA5G00104, AA5G00185, AA5G00264, AA5G00286, AA60G00075, AA60G00098, AA60G00153, AA60G00183, AA60G00206, AA615G00001, AA61G00029,
AA61G00154, AA61G00155, AA61G00189, AA61G00385, AA61G00467, AA61G00514, AA61G00628, AA61G00629, AA61G00659, AA61G00667, AA621G00001, AA63G00027, AA63G00033, AA63G00044, AA63G00046, AA64G00022, AA65G00290, AA65G00349, AA683G00001, AA6G00009, AA6G00114, AA6G00236, AA6G00243, AA71G00004, AA74G00009,
AA75G00011, AA771G00003, AA78G00028, AA79G00031, AA7G00066, AA7G00124, AA809G00002, AA81G00048, AA82G00019, AA83G00016, AA87G00075, AA87G00098, AA87G00099, AA87G00295, AA887G00001, AA888G00002, AA89G00034, AA89G00039, AA89G00041, AA8G00048, AA8G00142, AA8G00143, AA8G00237, AA8G00303, AA8G00338,
AA90G00020, AA90G00035, AA90G00036, AA90G00061, AA92G00001, AA93G00075, AA93G00106, AA93G00107, AA93G00127, AA96G00011, AA96G00093, AA96G00165, AA9G00085, AA9G00131, AA9G00175, AA9G00183, AA9G00186, AA9G00196, AA9G00197
